# Sulfur relay system - Yersinia hibernica CFS1934
KEGG pathway yhi04122
Organism: Yersinia hibernica CFS1934 (Prokaryotes > Bacteria > Enterobacteria > Yersinia)
The steps and any description are KEGG's general ones. This genome's genes are matched to them by orthology.
Class: Genetic Information Processing > Folding, sorting and degradation

[Interactions and regulation (reference wiring, genes placed by orthology)]
- D5F51_16230 [iscS] activates D5F51_15700 [TST]/D5F51_12275 [TST].
- D5F51_16230 [iscS] activates tusA.
- tusA activates tusD.
- tusD activates tusC and tusE.
- tusE activates mnmA by binding.
- D5F51_12420 [moaD] binds moeB.
- D5F51_12420 [moaD] activates moaE.
- D5F51_16230 [iscS] activates moeB.
- tusB activates tusC.
- D5F51_16230 [iscS] activates thiI.
- thiI binds D5F51_01575 [thiF].
- thiS activates D5F51_01575 [thiF].

[Genes]
- D5F51_16230: IscS subfamily cysteine desulfurase [K04487; EC 2.8.1.7]
- D5F51_15700: sulfurtransferase [K01011; EC 2.8.1.1, 2.8.1.2]
- D5F51_12275: 3-mercaptopyruvate sulfurtransferase [K01011; EC 2.8.1.1, 2.8.1.2]
- tusA (D5F51_01160): sulfurtransferase TusA [K04085; EC 2.8.1.-]
- tusB (D5F51_20810): sulfurtransferase complex subunit TusB [K07237]
- tusC (D5F51_20815): sulfurtransferase complex subunit TusC [K07236]
- tusD (D5F51_20820): sulfurtransferase complex subunit TusD [K07235; EC 2.8.1.-]
- tusE (D5F51_06315): sulfurtransferase TusE [K11179; EC 2.8.1.-]
- mnmA (D5F51_06660): tRNA 2-thiouridine(34) synthase MnmA [K00566; EC 2.8.1.13]
- moaE (D5F51_12415): molybdopterin synthase catalytic subunit MoaE [K03635; EC 2.8.1.12]
- moaA (D5F51_12430): GTP 3',8-cyclase MoaA [K03639; EC 4.1.99.22]
- D5F51_12420: molybdopterin synthase sulfur carrier subunit [K03636]
- moeB (D5F51_12085): molybdopterin-synthase adenylyltransferase MoeB [K21029; EC 2.7.7.80]
- moaC (D5F51_12425): cyclic pyranopterin monophosphate synthase MoaC [K03637; EC 4.6.1.17]
- D5F51_03620: molybdopterin adenylyltransferase [K03831; EC 2.7.7.75]
- thiI (D5F51_13905): tRNA 4-thiouridine(8) synthase ThiI [K03151; EC 2.8.1.4]
- thiS (D5F51_01570): sulfur carrier protein ThiS [K03154]
- D5F51_01575: HesA/MoeB/ThiF family protein [K03148; EC 2.7.7.73]
